Organism: Macellibacteroides fermentans. Proteins placed by automatic annotation (unreviewed entries).

Sub-pathway: D-glyceraldehyde 3-phosphate and glycerone phosphate from D-glucose
Step 2 of 4: glucose-6-phosphate isomerase (EC 5.3.1.9). Genes: pgi (SAMN05660349_00296, A0A1T4ZZ17), pgi (F5613_001753, A0A8E2A186)
  alpha-D-glucose 6-phosphate = beta-D-fructose 6-phosphate [RHEA:11816]
Step 3 of 4: diphosphate--fructose-6-phosphate 1-phosphotransferase (EC 2.7.1.90). Genes: pfp (SAMN05660349_00140, A0A1T4ZUP4), pfp (F5613_001587, A0A8E2D7P0)
  beta-D-fructose 6-phosphate + diphosphate = beta-D-fructose 1,6-bisphosphate + phosphate + H(+) [RHEA:13613]
Step 3 of 4: 6-phosphofructokinase (EC 2.7.1.11). Genes: pfkA (SAMN05660349_00491, A0A1T5A7B5), pfkA (SAMN05660349_02224, A0A1T5D458), pfkA (F5613_001974, A0A8E1ZWL6), pfkA (F5613_002591, A0A8E2A1D0)
  beta-D-fructose 6-phosphate + ATP = beta-D-fructose 1,6-bisphosphate + ADP + H(+) [RHEA:16109]

Sub-pathway: D-glyceraldehyde 3-phosphate from glycerone phosphate
Step 1 of 1: triose-phosphate isomerase (EC 5.3.1.1). Genes: tpiA (SAMN05660349_00342, A0A1T5A3E8), tpiA (F5613_002703, A0A8E2D4W1)
  D-glyceraldehyde 3-phosphate = dihydroxyacetone phosphate [RHEA:18585]

Sub-pathway: pyruvate from D-glyceraldehyde 3-phosphate
Step 2 of 5: phosphoglycerate kinase (EC 2.7.2.3). Genes: pgk (SAMN05660349_01653, A0A1T5C3R9), pgk (F5613_000206, A0A8E2A3A8)
  (2R)-3-phosphoglycerate + ATP = (2R)-3-phospho-glyceroyl phosphate + ADP [RHEA:14801]
Step 3 of 5: phosphoglycerate mutase (2,3-diphosphoglycerate-dependent) (EC 5.4.2.11); phosphoglycerate mutase (2,3-diphosphoglycerate-independent) (EC 5.4.2.12). Genes: gpmI (SAMN05660349_01024, A0A1T5B2Z7), gpmI (F5613_002174, A0A8E1ZX63)
  (2R)-2-phosphoglycerate = (2R)-3-phosphoglycerate [RHEA:15901]
Step 4 of 5: phosphopyruvate hydratase (EC 4.2.1.11). Genes: eno (SAMN05660349_00842, A0A1T5ASD4), eno (F5613_002902, A0A8E2A381)
  (2R)-2-phosphoglycerate = phosphoenolpyruvate + H2O [RHEA:10164]
Step 5 of 5: pyruvate kinase (EC 2.7.1.40). Genes: SAMN05660349_00427 (A0A1T5A4T0), F5613_003257 (A0A8E2D978)
  pyruvate + ATP = phosphoenolpyruvate + ADP + H(+) [RHEA:18157]

Pathway: glycolysis (carbohydrate degradation) in Macellibacteroides fermentans.
